Zymoseptoria brevis Zb18110 (Zymbr1)
====================================

Carbohydrate-active enzymes of this genome, by CAZy family (JGI protein ids).
Taxonomy ID: 1047168
Lineage: cellular organisms; Eukaryota; Opisthokonta; Fungi; Dikarya; Ascomycota; saccharomyceta; Pezizomycotina; leotiomyceta; dothideomyceta; Dothideomycetes; Dothideomycetidae; Mycosphaerellales; Mycosphaerellaceae; Zymoseptoria
PMID: 25917918
Glycoside Hydrolases (GH) in 198 proteins; GlycosylTransferases (GT) in 108 proteins; Polysaccharide Lyases (PL) in 3 proteins; Carbohydrate Esterases (CE) in 18 proteins; Auxiliary Activitys (AA) in 41 proteins; Carbohydrate-Binding Modules (CBM) in 29 proteins

GH1 (1): 3164
GH2 (7): 4956; 5322; 5654; 4097; 7953; 3863; 1012
GH3 (15): 7514; 1429; 3603; 5119; 9104; 9760; 8323; 9183; 780; 3392; 9542; 602; 8516; 10202; 10480
GH5 (12): 8546; 1868; 5656; 5655; 8089; 5710; 10228; 2411; 7523; 7554; 7477; 3347
GH7 (1): 2836
GH10 (2): 5433; 5434
GH11 (1): 2878
GH12 (1): 4103
GH13 (9): 3992; 437; 2896; 531; 7172; 820; 4690; 6186; 1309
GH13+GH133 (1): 4897
GH13+GT5 (3): 6349; 9107; 438
GH15+CBM20 (1): 6353
GH16 (13): 4777; 4302; 9251; 10557; 1442; 4995; 7526; 278; 3095; 2982; 10183; 4098; 9147
GH17 (7): 2310; 8050; 1247; 5351; 9792; 4483; 873
GH18 (9): 6345; 10030; 465; 5280; 1596; 5513; 1971; 9524; 2018
GH27+CBM35 (1): 9352
GH28 (2): 2607; 8695
GH29 (1): 1617
GH30 (1): 8644
GH31 (6): 4510; 670; 253; 3172; 9145; 9624
GH31+CBM20+GH31 (1): 4406
GH32 (4): 2254; 9721; 6272; 4882
GH35 (2): 7583; 8342
GH36 (2): 7250; 2570
GH37 (2): 9485; 573
GH38 (1): 5579
GH39 (1): 4062
GH43 (6): 8010; 126; 1316; 8927; 7612; 7112
GH43+CBM91 (1): 741
GH43+GH20 (1): 8292
GH43+GH43 (1): 9731
GH45 (1): 7780
GH47 (7): 4058; 6180; 2242; 1539; 6187; 693; 2381
GH51 (3): 7420; 3953; 4021
GH53 (2): 7951; 7954
GH54 (1): 1883
GH55 (3): 841; 1326; 1610
GH62 (1): 4600
GH63 (1): 5907
GH64 (4): 170; 1585; 6962; 5646
GH65 (1): 3023
GH71 (2): 6134; 2370
GH72 (6): 3105; 10056; 4335; 4222; 967; 5291
GH72+CBM43 (1): 6539
GH75 (1): 3976
GH76 (5): 9967; 2474; 7366; 1698; 4810
GH78 (2): 5333; 5636
GH79 (4): 5637; 6932; 2110; 8772
GH81 (1): 4814
GH85 (1): 9034
GH92 (7): 662; 2686; 4747; 9570; 4416; 5195; 2995
GH93 (1): 2642
GH105 (2): 7400; 7120
GH114 (1): 9894
GH115 (1): 9190
GH125 (3): 9926; 10491; 2181
GH127 (1): 3784
GH128 (4): 9403; 914; 6653; 1553
GH132 (1): 1107
GH142 (1): 9677
GH152 (1): 3017
GH154 (1): 260
GHnc (6): 7950; 9765; 1437; 9544; 7055; 104
GT1 (5): 5615; 5388; 5199; 5138; 5781
GT2 (14): 4836; 5238; 3882; 1242; 10317; 936; 5320; 6839; 7630; 10219; 3881; 1691; 132; 70
GT3 (1): 2649
GT4 (5): 3144; 25; 9232; 6672; 4121
GT8 (9): 9693; 5817; 1285; 1753; 10076; 9876; 7697; 10556; 9135
GT15 (3): 6744; 5556; 5747
GT17 (2): 7154; 339
GT20 (3): 8045; 7853; 6528
GT21 (1): 8480
GT22 (4): 2699; 2097; 8960; 8820
GT24 (1): 3719
GT31 (3): 3222; 4982; 9271
GT32 (6): 168; 8397; 5866; 665; 5834; 6976
GT33 (1): 5813
GT34 (3): 46; 10207; 1073
GT35 (1): 7182
GT39 (3): 9873; 9051; 4862
GT41 (1): 7333
GT48 (1): 6540
GT50 (1): 1857
GT57 (2): 4431; 2241
GT58 (1): 345
GT59 (1): 8374
GT61 (1): 4535
GT62 (4): 1787; 9767; 981; 9121
GT64 (1): 4955
GT66 (1): 10563
GT69 (1): 4585
GT71 (2): 663; 10431
GT76 (1): 2915
GT90 (5): 7304; 7093; 1793; 5838; 7115
GT139 (1): 8583
GTnc (16): 1056; 3052; 5558; 4284; 1544; 5652; 1298; 8078; 6073; 505; 968; 7719; 156; 153; 5305; 1158
PL1 (2): 7890; 5651
PL3 (1): 4351
CE1 (1): 4492
CE4 (4): 4498; 10305; 7756; 7629
CE5 (7): 10238; 5766; 1325; 7078; 3785; 9676; 2877
CE8 (1): 1314
CE12 (2): 6987; 7581
CE16 (3): 6989; 5844; 6605
AA1 (8): 41; 6288; 597; 8512; 1547; 6287; 4454; 1548
AA2 (1): 5562
AA3 (21): 8577; 3646; 1600; 3; 8743; 8013; 9005; 2861; 1135; 9070; 2129; 6216; 4024; 749; 7562; 2862; 8514; 4001; 9244; 8403; 6446
AA5 (1): 8268
AA6 (1): 3576
AA9 (2): 4401; 3629
AA11 (5): 7672; 6374; 2696; 3913; 6161
AA12 (1): 4965
CBM18 (1): 10084
CBM18+CBM18 (2): 10029; 5064
CBM18+GH16 (1): 9201
CBM20 (1): 8545
CBM20+AA1 (1): 5659
CBM21 (1): 6721
CBM32 (1): 5328
CBM48 (2): 493; 1662
CBM48+GH13 (1): 6931
CBM50 (4): 2753; 6447; 2755; 3256
CBM50+CBM18+CBM18 (1): 2913
CBM50+CBM18+GH18 (1): 4446
CBM50+CBM50 (1): 2017
CBM50+CBM50+CBM50 (1): 2420
CBM52 (1): 7910
CBM63 (2): 3618; 5050